Transport, extracellular in Erysipelatoclostridium ramosum ERR2221150 (part 1 of 2)
Subsystem of AGORA2 Erysipelatoclostridium ramosum ERR2221150, a genome-scale metabolic model of Erysipelatoclostridium ramosum ERR2221150, version 2.01. It holds 133 reactions and 165 genes.

reaction | equation | compartment | EC | gene rule | PMID
4-aminobenzoic acid transport via proton symport | 4-Aminobenzoate [extracellular space] + proton [extracellular space] => 4-Aminobenzoate [cytosol] + proton [cytosol] | several | - | - | -
Acetaldehyde Reversible Transport | Acetaldehyde [extracellular space] <=> Acetaldehyde [cytosol] | several | - | - | -
N-Acetyl-D-glucosamine transport via PEP:Pyr PTS | N-acetyl-D-glucosamine [extracellular space] + Phosphoenolpyruvate [cytosol] => N-acetyl-D-glucosamine 6-phosphate(2-) [cytosol] + Pyruvate [cytosol] | several | 2.7.1.69 | (ERR2221150.contigs.RAST.CDS.83 or ERR2221150.contigs.RAST.CDS.3627) and unknown gene and (ERR2221150.contigs.RAST.CDS.83 or ERR2221150.contigs.RAST.CDS.3627) and ERR2221150.contigs.RAST.CDS.1927 | -
Transport of Pyruvate Reversible via Proton Symport | proton [extracellular space] + Pyruvate [extracellular space] <=> proton [cytosol] + Pyruvate [cytosol] | several | - | - | -
acetate transporter | Acetate [extracellular space] <=> Acetate [cytosol] | several | - | - | -
adenine transport in via proton symport | Adenine [extracellular space] + proton [extracellular space] => Adenine [cytosol] + proton [cytosol] | several | - | - | -
L-alanyl-L-aspartate transport via ABC system | L-alanyl-L-aspartate [extracellular space] + ATP [cytosol] + Water [cytosol] => ADP [cytosol] + L-alanyl-L-aspartate [cytosol] + proton [cytosol] + hydrogenphosphate [cytosol] | several | - | ERR2221150.contigs.RAST.CDS.800 or ERR2221150.contigs.RAST.CDS.802 or ERR2221150.contigs.RAST.CDS.801 or ERR2221150.contigs.RAST.CDS.799 | -
L-alanyl-L-glutamine transport via ABC system | L-alanyl-L-glutamine [extracellular space] + ATP [cytosol] + Water [cytosol] => ADP [cytosol] + L-alanyl-L-glutamine [cytosol] + proton [cytosol] + hydrogenphosphate [cytosol] | several | - | ERR2221150.contigs.RAST.CDS.800 or ERR2221150.contigs.RAST.CDS.802 or ERR2221150.contigs.RAST.CDS.801 or ERR2221150.contigs.RAST.CDS.799 | -
L-alanyl-L-glutamate transport via ABC system | L-alanyl-L-glutamate [extracellular space] + ATP [cytosol] + Water [cytosol] => ADP [cytosol] + L-alanyl-L-glutamate [cytosol] + proton [cytosol] + hydrogenphosphate [cytosol] | several | - | ERR2221150.contigs.RAST.CDS.800 or ERR2221150.contigs.RAST.CDS.802 or ERR2221150.contigs.RAST.CDS.801 or ERR2221150.contigs.RAST.CDS.799 | -
L-alanylglycine transport via ABC system | L-alanylglycine [extracellular space] + ATP [cytosol] + Water [cytosol] => ADP [cytosol] + L-alanylglycine [cytosol] + proton [cytosol] + hydrogenphosphate [cytosol] | several | - | ERR2221150.contigs.RAST.CDS.800 or ERR2221150.contigs.RAST.CDS.802 or ERR2221150.contigs.RAST.CDS.801 or ERR2221150.contigs.RAST.CDS.799 | -
L-alanyl-L-histidine transport via ABC system | L-alanyl-L-histidine [extracellular space] + ATP [cytosol] + Water [cytosol] => ADP [cytosol] + L-alanyl-L-histidine [cytosol] + proton [cytosol] + hydrogenphosphate [cytosol] | several | - | ERR2221150.contigs.RAST.CDS.800 or ERR2221150.contigs.RAST.CDS.802 or ERR2221150.contigs.RAST.CDS.801 or ERR2221150.contigs.RAST.CDS.799 | -
L-alanyl-L-leucine transport via ABC system | L-alanyl-L-leucine [extracellular space] + ATP [cytosol] + Water [cytosol] => ADP [cytosol] + L-alanyl-L-leucine [cytosol] + proton [cytosol] + hydrogenphosphate [cytosol] | several | - | ERR2221150.contigs.RAST.CDS.800 or ERR2221150.contigs.RAST.CDS.802 or ERR2221150.contigs.RAST.CDS.801 or ERR2221150.contigs.RAST.CDS.799 | -
L-alanyl-L-threonine transport via ABC system | L-alanyl-L-threonine [extracellular space] + ATP [cytosol] + Water [cytosol] => ADP [cytosol] + L-alanyl-L-threonine [cytosol] + proton [cytosol] + hydrogenphosphate [cytosol] | several | - | ERR2221150.contigs.RAST.CDS.800 or ERR2221150.contigs.RAST.CDS.802 or ERR2221150.contigs.RAST.CDS.801 or ERR2221150.contigs.RAST.CDS.799 | -
L-alanine transport in via proton symport | L-alanine [extracellular space] + proton [extracellular space] => L-alanine [cytosol] + proton [cytosol] | several | - | - | -
Alanine-Sodium symporter | L-alanine [extracellular space] + Sodium [extracellular space] <=> L-alanine [cytosol] + Sodium [cytosol] | several | - | ERR2221150.contigs.RAST.CDS.664 | -
arbutin transport via PEP:Pyr PTS | Arbutin [extracellular space] + Phosphoenolpyruvate [cytosol] => Arbutin 6-phosphate [cytosol] + Pyruvate [cytosol] | several | - | ERR2221150.contigs.RAST.CDS.1927 and (ERR2221150.contigs.RAST.CDS.2425 or ERR2221150.contigs.RAST.CDS.1440 or ERR2221150.contigs.RAST.CDS.1430 or ERR2221150.contigs.RAST.CDS.20 or ERR2221150.contigs.RAST.CDS.23 or ERR2221150.contigs.RAST.CDS.3525 or ERR2221150.contigs.RAST.CDS.3545 or ERR2221150.contigs.RAST.CDS.3022 or ERR2221150.contigs.RAST.CDS.899 or ERR2221150.contigs.RAST.CDS.1428) and (ERR2221150.contigs.RAST.CDS.23 or ERR2221150.contigs.RAST.CDS.20 or ERR2221150.contigs.RAST.CDS.2425 or ERR2221150.contigs.RAST.CDS.1440 or ERR2221150.contigs.RAST.CDS.1430 or ERR2221150.contigs.RAST.CDS.3022 or ERR2221150.contigs.RAST.CDS.3545 or ERR2221150.contigs.RAST.CDS.899 or ERR2221150.contigs.RAST.CDS.1428 or ERR2221150.contigs.RAST.CDS.3525) and (ERR2221150.contigs.RAST.CDS.3525 or ERR2221150.contigs.RAST.CDS.899 or ERR2221150.contigs.RAST.CDS.3545 or ERR2221150.contigs.RAST.CDS.3022 or ERR2221150.contigs.RAST.CDS.1428 or ERR2221150.contigs.RAST.CDS.1440 or ERR2221150.contigs.RAST.CDS.2425 or ERR2221150.contigs.RAST.CDS.1430 or ERR2221150.contigs.RAST.CDS.20 or ERR2221150.contigs.RAST.CDS.23) and unknown gene | -
L-arabinose transport via ABC system | L-arabinose [extracellular space] + ATP [cytosol] + Water [cytosol] => ADP [cytosol] + L-arabinose [cytosol] + proton [cytosol] + hydrogenphosphate [cytosol] | several | 3.6.3.17 | (unknown gene and ERR2221150.contigs.RAST.CDS.836 and unknown gene) or ERR2221150.contigs.RAST.CDS.2881 | -
L-asparagine reversible transport via proton symport | L-asparagine [extracellular space] + proton [extracellular space] <=> L-asparagine [cytosol] + proton [cytosol] | several | - | - | -
L-aspartate reversible transport via proton symport | L-aspartate [extracellular space] + proton [extracellular space] <=> L-aspartate [cytosol] + proton [cytosol] | several | - | - | -
Biotin transport via ABC system | ATP [cytosol] + Biotin [extracellular space] + Water [cytosol] => ADP [cytosol] + Biotin [cytosol] + proton [cytosol] + hydrogenphosphate [cytosol] | several | - | ERR2221150.contigs.RAST.CDS.3551 or ERR2221150.contigs.RAST.CDS.2915 | -
Calcium transport via proton antiport, irreversible | calcium(2+) [extracellular space] + proton [cytosol] => calcium(2+) [cytosol] + proton [extracellular space] | several | - | - | -
cadmium transport out via ABC system | ATP [cytosol] + Cadmium [cytosol] + Water [cytosol] => ADP [cytosol] + Cadmium [extracellular space] + proton [cytosol] + hydrogenphosphate [cytosol] | several | 3.6.3.3, 3.6.3.46 | ERR2221150.contigs.RAST.CDS.1146 or ERR2221150.contigs.RAST.CDS.3642 or ERR2221150.contigs.RAST.CDS.3655 or ERR2221150.contigs.RAST.CDS.1840 | -
cellobiose transport via PEPPyr PTS | cellobiose [extracellular space] + Phosphoenolpyruvate [cytosol] => 6-Phospho-beta-D-glucosyl-(1,4)-D-glucose [cytosol] + Pyruvate [cytosol] | several | - | ((ERR2221150.contigs.RAST.CDS.992 or ERR2221150.contigs.RAST.CDS.1345 or ERR2221150.contigs.RAST.CDS.503 or ERR2221150.contigs.RAST.CDS.2373 or ERR2221150.contigs.RAST.CDS.1435 or ERR2221150.contigs.RAST.CDS.995 or ERR2221150.contigs.RAST.CDS.1929 or ERR2221150.contigs.RAST.CDS.421 or ERR2221150.contigs.RAST.CDS.418 or ERR2221150.contigs.RAST.CDS.147 or ERR2221150.contigs.RAST.CDS.1263 or ERR2221150.contigs.RAST.CDS.1486 or ERR2221150.contigs.RAST.CDS.2906 or ERR2221150.contigs.RAST.CDS.3026 or ERR2221150.contigs.RAST.CDS.1253 or ERR2221150.contigs.RAST.CDS.3521 or ERR2221150.contigs.RAST.CDS.1135 or ERR2221150.contigs.RAST.CDS.25 or ERR2221150.contigs.RAST.CDS.885 or ERR2221150.contigs.RAST.CDS.2462 or ERR2221150.contigs.RAST.CDS.2083 or ERR2221150.contigs.RAST.CDS.3100 or ERR2221150.contigs.RAST.CDS.876 or ERR2221150.contigs.RAST.CDS.1308 or ERR2221150.contigs.RAST.CDS.333 or ERR2221150.contigs.RAST.CDS.2889 or ERR2221150.contigs.RAST.CDS.2075 or ERR2221150.contigs.RAST.CDS.2414 or ERR2221150.contigs.RAST.CDS.2520 or ERR2221150.contigs.RAST.CDS.2920 or ERR2221150.contigs.RAST.CDS.3518 or ERR2221150.contigs.RAST.CDS.2411) and (ERR2221150.contigs.RAST.CDS.14 or ERR2221150.contigs.RAST.CDS.1267 or ERR2221150.contigs.RAST.CDS.1436 or ERR2221150.contigs.RAST.CDS.1265)) or (ERR2221150.contigs.RAST.CDS.413 or ERR2221150.contigs.RAST.CDS.2048 or ERR2221150.contigs.RAST.CDS.79 or ERR2221150.contigs.RAST.CDS.1719 or ERR2221150.contigs.RAST.CDS.1434 or ERR2221150.contigs.RAST.CDS.886 or ERR2221150.contigs.RAST.CDS.901 or ERR2221150.contigs.RAST.CDS.29 or ERR2221150.contigs.RAST.CDS.1496 or ERR2221150.contigs.RAST.CDS.2442 or ERR2221150.contigs.RAST.CDS.2460 or ERR2221150.contigs.RAST.CDS.3062 or ERR2221150.contigs.RAST.CDS.1720 or ERR2221150.contigs.RAST.CDS.2441 or ERR2221150.contigs.RAST.CDS.1264 or ERR2221150.contigs.RAST.CDS.423 or ERR2221150.contigs.RAST.CDS.2440 or ERR2221150.contigs.RAST.CDS.1297) | -
L-cysteinylglycine transport via ABC system | ATP [cytosol] + L-cysteinylglycine [extracellular space] + Water [cytosol] => ADP [cytosol] + L-cysteinylglycine [cytosol] + proton [cytosol] + hydrogenphosphate [cytosol] | several | - | ERR2221150.contigs.RAST.CDS.800 or ERR2221150.contigs.RAST.CDS.802 or ERR2221150.contigs.RAST.CDS.801 or ERR2221150.contigs.RAST.CDS.799 | -
CO2 Transporter via Diffusion | Carbon dioxide [extracellular space] <=> Carbon dioxide [cytosol] | several | - | - | -
cobalt transport in/out via permease (no H+) | Co2+ [cytosol] <=> Co2+ [extracellular space] | several | - | ERR2221150.contigs.RAST.CDS.693 | -
chromate transport out via proton antiport | chromate [cytosol] + proton [extracellular space] <=> chromate [extracellular space] + proton [cytosol] | several | - | ERR2221150.contigs.RAST.CDS.3360 or ERR2221150.contigs.RAST.CDS.3361 | -
L-cysteine reversible transport via proton symport | L-cysteine [extracellular space] + proton [extracellular space] <=> L-cysteine [cytosol] + proton [cytosol] | several | - | - | -
M-diaminopimelic acid ABC transport | meso-2,6-Diaminoheptanedioate [extracellular space] + ATP [cytosol] + Water [cytosol] => meso-2,6-Diaminoheptanedioate [cytosol] + ADP [cytosol] + proton [cytosol] + hydrogenphosphate [cytosol] | several | - | - | -
Dextrin uptake via ABC transporter | ATP [cytosol] + Dextrin [extracellular space] + Water [cytosol] => ADP [cytosol] + Dextrin [cytosol] + proton [cytosol] + hydrogenphosphate [cytosol] | several | - | - | -
Deoxyribose transport via ABC system | ATP [cytosol] + 2-deoxy-D-ribose [extracellular space] + Water [cytosol] => ADP [cytosol] + 2-deoxy-D-ribose [cytosol] + proton [cytosol] + hydrogenphosphate [cytosol] | several | - | ERR2221150.contigs.RAST.CDS.1742 and unknown genes | -
D-Lactate Transport via Proton Symport | proton [extracellular space] + D-lactate [extracellular space] <=> proton [cytosol] + D-lactate [cytosol] | several | - | - | -
Ethanolamine transport in via proton symport | Ethanolamine [extracellular space] + proton [extracellular space] => Ethanolamine [cytosol] + proton [cytosol] | several | - | ERR2221150.contigs.RAST.CDS.3507 | -
ethanol reversible transport via proton symport | Ethanol [extracellular space] + proton [extracellular space] <=> Ethanol [cytosol] + proton [cytosol] | several | - | - | -
iron (II) transport via ABC system | ATP [cytosol] + Fe2+ [extracellular space] + Water [cytosol] => ADP [cytosol] + Fe2+ [cytosol] + proton [cytosol] + hydrogenphosphate [cytosol] | several | - | ERR2221150.contigs.RAST.CDS.303 or ERR2221150.contigs.RAST.CDS.3057 or ERR2221150.contigs.RAST.CDS.3639 | -
iron (III) transport via ABC system | ATP [cytosol] + Fe3+ [extracellular space] + Water [cytosol] => ADP [cytosol] + Fe3+ [cytosol] + proton [cytosol] + hydrogenphosphate [cytosol] | several | 3.6.3.30 | - | -
Ferrichrome transport via ABC module | ATP [cytosol] + Ferrichrome [extracellular space] + Water [cytosol] => ADP [cytosol] + Ferrichrome [cytosol] + proton [cytosol] + hydrogenphosphate [cytosol] | several | - | unknown gene and ERR2221150.contigs.RAST.CDS.2492 and unknown genes | -
Folate Transport via Proton Symport | Folate [extracellular space] + proton [extracellular space] <=> Folate [cytosol] + proton [cytosol] | several | - | - | -
formate transport in via proton symport | Formate [extracellular space] + proton [extracellular space] <=> Formate [cytosol] + proton [cytosol] | several | - | ERR2221150.contigs.RAST.CDS.2338 | -
D-fructose transport via PEP:Pyr PTS | D-Fructose [extracellular space] + Phosphoenolpyruvate [cytosol] => D-Fructose 1-phosphate [cytosol] + Pyruvate [cytosol] | several | - | (ERR2221150.contigs.RAST.CDS.3534 or ERR2221150.contigs.RAST.CDS.571) and (ERR2221150.contigs.RAST.CDS.571 or ERR2221150.contigs.RAST.CDS.904 or ERR2221150.contigs.RAST.CDS.3534) and ERR2221150.contigs.RAST.CDS.1927 and (ERR2221150.contigs.RAST.CDS.571 or ERR2221150.contigs.RAST.CDS.3534 or ERR2221150.contigs.RAST.CDS.904) and unknown gene | -
Transport of D-Fructose via Uniport | D-Fructose [extracellular space] <=> D-Fructose [cytosol] | several | - | - | -
fumarate irreversible transport via symport | Fumarate [extracellular space] + proton [extracellular space] => Fumarate [cytosol] + proton [cytosol] | several | - | - | -
Galactitol transport via PEP:Pyr PTS | galactitol [extracellular space] + Phosphoenolpyruvate [cytosol] => Galactitol 1-phosphate [cytosol] + Pyruvate [cytosol] | several | - | ERR2221150.contigs.RAST.CDS.1074 and unknown gene and ERR2221150.contigs.RAST.CDS.1073 and ERR2221150.contigs.RAST.CDS.1927 and ERR2221150.contigs.RAST.CDS.1075 | -
D-galactose transport via ABC system | ATP [cytosol] + D-Galactose [extracellular space] + Water [cytosol] => ADP [cytosol] + D-Galactose [cytosol] + proton [cytosol] + hydrogenphosphate [cytosol] | several | 3.6.3.17 | - | -
D-glucosamine transport via PEP:Pyr PTS | D-Glucosamine [extracellular space] + Phosphoenolpyruvate [cytosol] => D-Glucosamine 6-phosphate [cytosol] + Pyruvate [cytosol] | several | - | unknown gene and ERR2221150.contigs.RAST.CDS.1927 | -
D-glucose transport via ABC system | ATP [cytosol] + D-glucose [extracellular space] + Water [cytosol] => ADP [cytosol] + D-glucose [cytosol] + proton [cytosol] + hydrogenphosphate [cytosol] | several | 3.6.3.17 | unknown genes and ERR2221150.contigs.RAST.CDS.836) or ERR2221150.contigs.RAST.CDS.2881 | -
D-glucose transport via PEP:Pyr PTS | D-glucose [extracellular space] + Phosphoenolpyruvate [cytosol] => D-Glucose 6-phosphate [cytosol] + Pyruvate [cytosol] | several | - | unknown genes and (ERR2221150.contigs.RAST.CDS.3526 or ERR2221150.contigs.RAST.CDS.2795 or ERR2221150.contigs.RAST.CDS.3626 or ERR2221150.contigs.RAST.CDS.2345)) or (ERR2221150.contigs.RAST.CDS.1927 and (ERR2221150.contigs.RAST.CDS.3526 or ERR2221150.contigs.RAST.CDS.2795 or ERR2221150.contigs.RAST.CDS.2345 or ERR2221150.contigs.RAST.CDS.3626) and unknown genes or ((ERR2221150.contigs.RAST.CDS.546 or ERR2221150.contigs.RAST.CDS.358 or ERR2221150.contigs.RAST.CDS.2348 or ERR2221150.contigs.RAST.CDS.1348) and (ERR2221150.contigs.RAST.CDS.358 or ERR2221150.contigs.RAST.CDS.546 or ERR2221150.contigs.RAST.CDS.2348 or ERR2221150.contigs.RAST.CDS.1348)) | -
L-glutamine reversible transport via proton symport | L-glutamine [extracellular space] + proton [extracellular space] <=> L-glutamine [cytosol] + proton [cytosol] | several | - | - | -
L-glutamate transport via proton symport, reversible | L-glutamate [extracellular space] + proton [extracellular space] <=> L-glutamate [cytosol] + proton [cytosol] | several | - | ERR2221150.contigs.RAST.CDS.1242 or ERR2221150.contigs.RAST.CDS.3291 | -
Glycyl-L-asparagine transport via ABC system | ATP [cytosol] + Glycyl-L-asparagine [extracellular space] + Water [cytosol] => ADP [cytosol] + Glycyl-L-asparagine [cytosol] + proton [cytosol] + hydrogenphosphate [cytosol] | several | - | ERR2221150.contigs.RAST.CDS.800 or ERR2221150.contigs.RAST.CDS.802 or ERR2221150.contigs.RAST.CDS.801 or ERR2221150.contigs.RAST.CDS.799 | -
Glycyl-L-aspartate transport via ABC system | ATP [cytosol] + Glycyl-L-aspartate [extracellular space] + Water [cytosol] => ADP [cytosol] + Glycyl-L-aspartate [cytosol] + proton [cytosol] + hydrogenphosphate [cytosol] | several | - | ERR2221150.contigs.RAST.CDS.800 or ERR2221150.contigs.RAST.CDS.802 or ERR2221150.contigs.RAST.CDS.801 or ERR2221150.contigs.RAST.CDS.799 | -
Glycine betaine transport via ABC system | ATP [cytosol] + glycine betaine [extracellular space] + Water [cytosol] => ADP [cytosol] + glycine betaine [cytosol] + proton [cytosol] + hydrogenphosphate [cytosol] | several | - | (ERR2221150.contigs.RAST.CDS.926 or ERR2221150.contigs.RAST.CDS.3444) or ERR2221150.contigs.RAST.CDS.927 | -
sn-Glycerol 3-phosphate transport via ABC system | ATP [cytosol] + Glycerol 3-phosphate [extracellular space] + Water [cytosol] => ADP [cytosol] + Glycerol 3-phosphate [cytosol] + proton [cytosol] + hydrogenphosphate [cytosol] | several | 3.6.3.20 | ERR2221150.contigs.RAST.CDS.3657 | -
Gly-Cys ABC transporter | ATP [cytosol] + Gly-Cys [extracellular space] + Water [cytosol] => ADP [cytosol] + Gly-Cys [cytosol] + proton [cytosol] + hydrogenphosphate [cytosol] | several | - | ERR2221150.contigs.RAST.CDS.800 or ERR2221150.contigs.RAST.CDS.802 or ERR2221150.contigs.RAST.CDS.801 or ERR2221150.contigs.RAST.CDS.799 | -
Glycyl-L-glutamine transport via ABC system | ATP [cytosol] + Glycyl-L-glutamine [extracellular space] + Water [cytosol] => ADP [cytosol] + Glycyl-L-glutamine [cytosol] + proton [cytosol] + hydrogenphosphate [cytosol] | several | - | ERR2221150.contigs.RAST.CDS.800 or ERR2221150.contigs.RAST.CDS.802 or ERR2221150.contigs.RAST.CDS.801 or ERR2221150.contigs.RAST.CDS.799 | -
Glycyl-L-glutamate transport via ABC system | ATP [cytosol] + Glycyl-L-glutamate [extracellular space] + Water [cytosol] => ADP [cytosol] + Glycyl-L-glutamate [cytosol] + proton [cytosol] + hydrogenphosphate [cytosol] | several | - | ERR2221150.contigs.RAST.CDS.800 or ERR2221150.contigs.RAST.CDS.802 or ERR2221150.contigs.RAST.CDS.801 or ERR2221150.contigs.RAST.CDS.799 | -
Transport of Glycylleucine by the Apical Pept1 Amino Acid Transporters | Glycylleucine [extracellular space] + proton [extracellular space] => Glycylleucine [cytosol] + proton [cytosol] | several | - | ERR2221150.contigs.RAST.CDS.800 or ERR2221150.contigs.RAST.CDS.802 or ERR2221150.contigs.RAST.CDS.801 or ERR2221150.contigs.RAST.CDS.799 | -
Glycyl-L-methionine transport via ABC system | ATP [cytosol] + Glycyl-L-methionine [extracellular space] + Water [cytosol] => ADP [cytosol] + Glycyl-L-methionine [cytosol] + proton [cytosol] + hydrogenphosphate [cytosol] | several | - | ERR2221150.contigs.RAST.CDS.800 or ERR2221150.contigs.RAST.CDS.802 or ERR2221150.contigs.RAST.CDS.801 or ERR2221150.contigs.RAST.CDS.799 | -
Glycyl-L-phenylalanine transport via ABC system | ATP [cytosol] + Glycylphenylalanine [extracellular space] + Water [cytosol] => ADP [cytosol] + Glycylphenylalanine [cytosol] + proton [cytosol] + hydrogenphosphate [cytosol] | several | - | ERR2221150.contigs.RAST.CDS.800 or ERR2221150.contigs.RAST.CDS.802 or ERR2221150.contigs.RAST.CDS.801 or ERR2221150.contigs.RAST.CDS.799 | -
Glycyl-L-proline transport via ABC system | ATP [cytosol] + Glycylproline [extracellular space] + Water [cytosol] => ADP [cytosol] + Glycylproline [cytosol] + proton [cytosol] + hydrogenphosphate [cytosol] | several | - | ERR2221150.contigs.RAST.CDS.800 or ERR2221150.contigs.RAST.CDS.802 or ERR2221150.contigs.RAST.CDS.801 or ERR2221150.contigs.RAST.CDS.799 | -